Organism: Sporomusa malonica. Proteins placed by automatic annotation (unreviewed entries).

Member: 3-hydroxyacyl-CoA dehydrogenase (EC 1.1.1.35). Genes: SAMN04488500_12170 (A0A1W2E786)
  a (3S)-3-hydroxyacyl-CoA + NAD(+) = a 3-oxoacyl-CoA + NADH + H(+) [RHEA:22432]

Pathway: fatty acid beta-oxidation (lipid metabolism) in Sporomusa malonica.
